One subsystem of EMBL GEMs Streptococcus ovis DSM 16829, a genome-scale metabolic model of Streptococcus ovis DSM 16829: 3 reactions and 1 gene.
The model file names no subsystems; reactions are grouped by the subsystem or pathway that their identifiers have in BiGG, VMH, KEGG or MetaCyc, so a group may be only a fragment of its pathway.

reaction | equation | compartment | EC | gene rule | PMID
Aldehyde dehydrogenase  formaldehyde  NAD | Formaldehyde + H2O + NAD+ -> Formate + 2 H+ + NADH | cytosol | 1.2.1.46 | WP_018378726.1 | -
MYCTR | NADP+ + 2 Mycothiol (reduced) <-> H+ + NADPH + Mycothiol (oxidized - dimer) | cytosol | - | - | -
MYCTR2 | Oxidized glutathione + 2 Mycothiol (reduced) <-> 2 Reduced glutathione + Mycothiol (oxidized - dimer) | cytosol | - | - | -

Subsystem: Redox Metabolism